Purine and Pyrimidine Biosynthesis in Chishuiella changwenlii DSM 27989
Subsystem of EMBL GEMs Chishuiella changwenlii DSM 27989, a genome-scale metabolic model of Chishuiella changwenlii DSM 27989. It holds 22 reactions and 17 genes.
The model file names no subsystems; reactions are grouped by the subsystem or pathway that their identifiers have in BiGG, VMH, KEGG or MetaCyc, so a group may be only a fragment of its pathway.

- L-Aspartate + GTP + IMP -> N6-(1,2-Dicarboxyethyl)-AMP + GDP + 2 H+ + Phosphate in the cytosol. Adenylosuccinate synthase (EC 6.3.4.4), encoded by WP_072930087.1.
- N6-(1,2-Dicarboxyethyl)-AMP <-> AMP + Fumarate in the cytosol. Adenylsuccinate lyase (EC 4.3.2.2), encoded by WP_072930085.1.
- (S)-2-[5-Amino-1-(5-phospho-D-ribosyl)imidazole-4-carboxamido]succinate <-> 5-Amino-1-(5-Phospho-D-ribosyl)imidazole-4-carboxamide + Fumarate in the cytosol. Adenylosuccinate lyase (EC 4.3.2.2), encoded by WP_072930085.1.
- 10-Formyltetrahydrofolate + 5-Amino-1-(5-Phospho-D-ribosyl)imidazole-4-carboxamide <-> 5-Formamido-1-(5-phospho-D-ribosyl)imidazole-4-carboxamide + 5,6,7,8-Tetrahydrofolate in the cytosol. Phosphoribosylaminoimidazolecarboxamide formyltransferase (EC 2.1.2.3), encoded by WP_072930295.1.
- H2O + IMP <-> 5-Formamido-1-(5-phospho-D-ribosyl)imidazole-4-carboxamide in the cytosol. IMP cyclohydrolase (EC 3.5.4.10), encoded by WP_072930295.1.
- 10-Formyltetrahydrofolate + N1-(5-Phospho-D-ribosyl)glycinamide <-> N2-Formyl-N1-(5-phospho-D-ribosyl)glycinamide + H+ + 5,6,7,8-Tetrahydrofolate in the cytosol. Phosphoribosylglycinamide formyltransferase (EC 2.1.2.2), encoded by WP_072930293.1 or WP_083580316.1.
- ATP + N2-Formyl-N1-(5-phospho-D-ribosyl)glycinamide + L-Glutamine + H2O -> ADP + 2-(Formamido)-N1-(5-phospho-D-ribosyl)acetamidine + L-Glutamate + H+ + Phosphate in the cytosol. Phosphoribosylformylglycinamidine synthase (EC 6.3.5.3), encoded by WP_072930275.1.
- ATP + 2-(Formamido)-N1-(5-phospho-D-ribosyl)acetamidine -> ADP + 5-amino-1-(5-phospho-D-ribosyl)imidazole + 2 H+ + Phosphate in the cytosol. Phosphoribosylaminoimidazole synthase (EC 6.3.3.1), encoded by WP_072930281.1.
- L-Aspartate + Carbamoyl phosphate -> N-Carbamoyl-L-aspartate + H+ + Phosphate in the cytosol. Aspartate carbamoyltransferase (EC 2.1.3.2), encoded by WP_072929659.1.
- (S)-Dihydroorotate + H2O <-> N-Carbamoyl-L-aspartate + H+ in the cytosol. Dihydroorotase (EC 3.5.2.3), encoded by WP_072929659.1.
- ATP + L-Glutamine + H2O + UTP -> ADP + CTP + L-Glutamate + 2 H+ + Phosphate in the cytosol. CTP synthase (glutamine) (EC 6.3.4.2), encoded by WP_072929559.1.
- (S)-Dihydroorotate + Ubiquinone-8 -> Orotate + Ubiquinol-8 in the cytosol. Dihydoorotic acid dehydrogenase (quinone8), encoded by WP_072930670.1.
- Orotidine 5'-phosphate + Diphosphate <-> Orotate + 5-Phospho-alpha-D-ribose 1-diphosphate in the cytosol. Orotate phosphoribosyltransferase (EC 2.4.2.10), encoded by WP_072929005.1.
- L-Glutamine + H2O + 5-Phospho-alpha-D-ribose 1-diphosphate -> L-Glutamate + Diphosphate + 5-Phospho-beta-D-ribosylamine in the cytosol. Glutamine phosphoribosyldiphosphate amidotransferase (EC 2.4.2.14), encoded by WP_072930279.1.
- ATP + Glycine + 5-Phospho-beta-D-ribosylamine <-> ADP + N1-(5-Phospho-D-ribosyl)glycinamide + H+ + Phosphate in the cytosol. Phosphoribosylglycinamide synthase (EC 6.3.4.13), encoded by WP_072930297.1.
- (S)-Dihydroorotate + Menaquinone 8 -> Menaquinol 8 + Orotate in the cytosol. Dihydroorotic acid (menaquinone-8), encoded by WP_072930670.1.
- (S)-Dihydroorotate + O2 -> Hydrogen peroxide + Orotate in the cytosol. Dihydoorotic acid dehydrogenase  irreversible (EC 1.3.99.11), encoded by WP_072930670.1.
- H2O + IMP + Nicotinamide adenine dinucleotide -> H+ + Nicotinamide adenine dinucleotide - reduced + Xanthosine 5'-phosphate in the cytosol. IMP dehydrogenase (EC 1.1.1.205), encoded by WP_072933459.1.
- ATP + Ammonium + Xanthosine 5'-phosphate -> AMP + GMP + 2 H+ + Diphosphate in the cytosol. GMP synthase (EC 6.3.5.2), encoded by WP_072928812.1 or WP_072931428.1.
- ATP + L-Glutamine + H2O + Xanthosine 5'-phosphate -> AMP + L-Glutamate + GMP + 2 H+ + Diphosphate in the cytosol. GMP synthase (EC 6.3.5.2), encoded by WP_072928812.1 or WP_072931428.1.
- H+ + Orotidine 5'-phosphate -> CO2 + UMP in the cytosol. Orotidine-5'-phosphate decarboxylase (EC 4.1.1.23), encoded by WP_072929005.1.
- 5-amino-1-(5-phospho-D-ribosyl)imidazole-4-carboxylate + L-Aspartate + ATP -> (S)-2-[5-Amino-1-(5-phospho-D-ribosyl)imidazole-4-carboxamido]succinate + ADP + H+ + Phosphate in the cytosol. Phosphoribosylaminoimidazolesuccinocarboxamide synthase (EC 6.3.2.6), encoded by WP_072930277.1.

Genes: WP_072930085.1, WP_072930087.1, WP_072930295.1, WP_072929659.1, WP_072929559.1, WP_072930670.1, WP_072930293.1, WP_083580316.1, WP_072930279.1, WP_072928812.1, WP_072931428.1, WP_072933459.1, WP_072929005.1, WP_072930297.1, WP_072930281.1, WP_072930277.1, WP_072930275.1